MapMan bin: Phytohormone action > abscisic acid > perception and signalling > receptor activities > cytoplasm-localized receptor complex
Species: Eucalyptus grandis
Database: MapMan bin assignment (PLAZA 5.0)
Identifier: 11.1.2.1.1
Parent bin: Phytohormone action > abscisic acid > perception and signalling > receptor activities
Child terms with annotated genes: Phytohormone action > abscisic acid > perception and signalling > receptor activities > cytoplasm-localized receptor complex > receptor component PYL/RCAR (12); Phytohormone action > abscisic acid > perception and signalling > receptor activities > cytoplasm-localized receptor complex > regulatory phosphatase component (3)

Phytohormone action > abscisic acid > perception and signalling > receptor activities > cytoplasm-localized receptor complex > receptor component PYL/RCAR (12):
- LOC104421038 (abscisic acid receptor PYL4)
- LOC104423035 (abscisic acid receptor PYL2)
- LOC104423037 (abscisic acid receptor PYL2)
- LOC104425951 (abscisic acid receptor PYL4)
- LOC104437832 (abscisic acid receptor PYL2)
- LOC104438018 (abscisic acid receptor PYL8)
- LOC104442019 (abscisic acid receptor PYR1)
- LOC104442168 (abscisic acid receptor PYL9)
- LOC104442609 (abscisic acid receptor PYL11)
- LOC104443371 (abscisic acid receptor PYL3)
- LOC104443549 (abscisic acid receptor PYR1)
- LOC104454424 (abscisic acid receptor PYL4)

Phytohormone action > abscisic acid > perception and signalling > receptor activities > cytoplasm-localized receptor complex > regulatory phosphatase component (3):
- LOC104437865 (protein phosphatase 2C 53)
- LOC104438067 (protein phosphatase 2C 50)
- LOC104450004 (protein phosphatase 2C 16)
